Organism: Avicennia marina
Source: MapMan bin assignment (PLAZA 5.0)

Genes assigned to this bin (1):
- MSTRG.7229

MapMan bin: Lipid metabolism > glycerolipid biosynthesis > cardiolipin > cardiolipin synthase
Identifier: 5.2.8.1
Parent bin: Lipid metabolism > glycerolipid biosynthesis > cardiolipin
